L-threonine biosynthesis in Desulfosporosinus acidiphilus SJ4

Class: Amino-acid biosynthesis. Proteins placed by automatic annotation (unreviewed entries).

Sub-pathway: L-threonine from L-aspartate
Step 1 of 5: aspartate kinase (EC 2.7.2.4). Genes: Desaci_3527 (I4D9D4)
  L-aspartate + ATP = 4-phospho-L-aspartate + ADP [RHEA:23776]
Step 2 of 5: aspartate-semialdehyde dehydrogenase (EC 1.2.1.11). Genes: asd (Desaci_3528, I4D9D5)
  L-aspartate 4-semialdehyde + phosphate + NADP(+) = 4-phospho-L-aspartate + NADPH + H(+) [RHEA:24284]
Step 3 of 5: homoserine dehydrogenase (EC 1.1.1.3). Genes: Desaci_3256 (I4D8M9)
  L-homoserine + NADP(+) = L-aspartate 4-semialdehyde + NADPH + H(+) [RHEA:15761]
Step 4 of 5: homoserine kinase (EC 2.7.1.39). Genes: thrB (Desaci_3257, I4D8N0)
  L-homoserine + ATP = O-phospho-L-homoserine + ADP + H(+) [RHEA:13985]
Step 5 of 5: threonine synthase (EC 4.2.3.1). Genes: Desaci_2048 (I4D5E8)
  O-phospho-L-homoserine + H2O = L-threonine + phosphate [RHEA:10840]
